Organism: Homo sapiens
Evidence: text mining, prediction, high-throughput screens or automatic expansion of pathway diagrams; not curated as such by hand

Text-mined or predicted regulation:
LAT (Linker for activation of T-cells family member 1) acts on [this gene product] [Sparser; PMID 23791731, 31940260]
Transcription factors without a cited paper, each regulates transcription of [this gene product]: CEBPA, EGR1, FOS, FOXA1, GATA3, PRDM14, STAT1, TFAP2C [PAZAR, DoRothEA confidence D]; CTCF [ARACNe-GTEx, PAZAR, DoRothEA confidence D]; NFKB2 [ReMap, DoRothEA confidence D]
Phosphorylation at Ser175 by LAT [Sparser; PMID 23791731, 31940260]

Target: AMOT
Identifier: Q4VCS5
Protein name: Angiomotin